Organism: Amaricoccus macauensis. Proteins placed by automatic annotation (unreviewed entries).

Sub-pathway: isocitrate from oxaloacetate
Step 1 of 2: citrate synthase (unknown stereospecificity) (EC 2.3.3.16); citrate (Si)-synthase (EC 2.3.3.1). Genes: HNP73_000633 (A0A840SN05)
  oxaloacetate + acetyl-CoA + H2O = citrate + CoA + H(+) [RHEA:16845]
Step 2 of 2: aconitate hydratase (EC 4.2.1.3); 2-methylisocitrate dehydratase (EC 4.2.1.99). Genes: HNP73_000673 (A0A840SN50)
  citrate = D-threo-isocitrate [RHEA:10336]
  (2S,3R)-3-hydroxybutane-1,2,3-tricarboxylate = 2-methyl-cis-aconitate + H2O [RHEA:17941]

Sub-pathway: succinate from succinyl-CoA (ligase route)
Step 1 of 1: succinate--CoA ligase (ADP-forming) (EC 6.2.1.5); succinate--CoA ligase (GDP-forming) (EC 6.2.1.4). Genes: sucD (HNP73_004126, A0A840SUH3)
  succinate + ATP + CoA = succinyl-CoA + ADP + phosphate [RHEA:17661]
  GTP + succinate + CoA = succinyl-CoA + GDP + phosphate [RHEA:22120]
Step 1 of 1: succinate--CoA ligase (ADP-forming) (EC 6.2.1.5); succinate--CoA ligase (GDP-forming) (EC 6.2.1.4); malate--CoA ligase (EC 6.2.1.9). Genes: sucC (HNP73_004127, A0A840SWI2)
  succinate + ATP + CoA = succinyl-CoA + ADP + phosphate [RHEA:17661]
  GTP + succinate + CoA = succinyl-CoA + GDP + phosphate [RHEA:22120]
  (S)-malate + ATP + CoA = (S)-malyl-CoA + ADP + phosphate [RHEA:26193]

Sub-pathway: fumarate from succinate (eukaryal route)
Step 1 of 1: succinate dehydrogenase (EC 1.3.5.1). Genes: HNP73_000690 (A0A840SD76), HNP73_000689 (A0A840SKV5)
  a quinone + succinate = fumarate + a quinol [RHEA:40523]

Sub-pathway: (S)-malate from fumarate
Step 1 of 1: fumarate hydratase (EC 4.2.1.2). Genes: fumC (HNP73_002509, A0A840STD4)
  (S)-malate = fumarate + H2O [RHEA:12460]

Not placed at a step:
Other members. Genes: HNP73_000688 (A0A840SFX4)

Pathway: tricarboxylic acid cycle (carbohydrate metabolism) in Amaricoccus macauensis.
